Phospholipid metabolism in Caballeronia humi

Class: Lipid metabolism. Proteins placed by automatic annotation (unreviewed entries).

Member: acyl phosphate:glycerol-3-phosphate acyltransferase (EC 2.3.1.275). Genes: plsY (AWB65_00231, A0A158EVM9)
  an acyl phosphate + sn-glycerol 3-phosphate = a 1-acyl-sn-glycero-3-phosphate + phosphate [RHEA:34075]
Member: phosphate acyltransferase (EC 2.3.1.274). Genes: plsX (AWB65_02574, A0A158GX14)
  a fatty acyl-[ACP] + phosphate = an acyl phosphate + holo-[ACP] [RHEA:42292]
